Organism: Arabidopsis thaliana Ler
Source: LerCyc enzyme list, placed on PMN pathways by enzyme name (computationally predicted pathway/genome database)

Steps:
1. choline + dioxygen + 2 reduced ferredoxin [iron-sulfur] cluster + 2 H+ => betaine aldehyde hydrate + H2O + 2 oxidized ferredoxin [iron-sulfur] cluster (EC 1.14.15.7)
   enzyme: choline monooxygenase, encoded by GENE-AXX17_AT4G34280
2. betaine aldehyde hydrate <=> betaine aldehyde + H2O (spontaneous)
3. betaine aldehyde + NAD+ + H2O => 2 H+ + glycine betaine + NADH (EC 1.2.1.8)
   enzyme: betaine aldehyde dehydrogenase, encoded by GENE-AXX17_AT3G42200, GENE-AXX17_AT1G69310

Genes (3): GENE-AXX17_AT4G34280, GENE-AXX17_AT3G42200, GENE-AXX17_AT1G69310

Pathway name: glycine betaine biosynthesis III (plants)

Identifier: PWY1F-353
Synonyms: glycine betaine biosynthesis
Pathway class: Betaine Biosynthesis
Linked pathways: choline -> choline biosynthesis I
Evidence in the reference record: computational

Summary (from the reference record of this pathway):
General background Glycine betaine (N,N,N-trimethylglycine) is a very efficient osmolyte found in a wide range of bacteria and plants, where it is accumulated at high cytoplasmic concentrations in response to osmotic stress, to act as an osmoprotectant. In addition to its osmoprotectant activity, glycine betaine is also a potent protectant against mutagenic compounds [PMID 12730887, 15802867] and radiation-induced damage [PMID 12841603]. Glycine betaine can either be taken up directly from the environment, or synthesized. A common biosynthesis pathway for glycine betaine is from choline, utilizing a two-step pathway with betaine aldehyde as intermediate. This pathway is conserved in bacteria and plants, but shows divergence in the enzymes involved. Gram-negative bacteria, Gram-positive bacteria and higher plants all use a betaine aldehyde dehydrogenase (EC 1.2.1.8) to catalyze the conversion of betaine aldehyde to glycine betaine. The choline-to-betaine aldehyde reaction, however, is divergent: Gram-negative bacteria such as E. coli, Pseudomonas aeruginosa, and Synorhizobium meliloti utilize a choline dehydrogenase (EC 1.1.99.1) (see glycine betaine biosynthesis I (Gram-negative bacteria)), Gram-positive bacteria, such as Bacillus subtilis, use an alcohol dehydrogenase (EC 1.1.1.1) (see glycine betaine biosynthesis II (Gram-positive bacteria)), while high plants use a choline monooxygenase (EC 1.14.15.7) (this pathway). Certain Gram-positive bacteria, such as Arthrobacter pascens and Arthrobacter globiformis, as well as the fungus Cylindrocarpon didymun, use yet another enzyme to catalyze this conversion: they use a soluble choline oxidase that catalyzes both steps (see choline degradation II). There exists at least one more variation for the synthesis of glycine betaine, which is found in several halotolerant bacteria. The pathway was found in Halorhodospira halochloris (previously known as Ectothiorhodospira halochloris) and several other organisms, which synthesize glycine betaine from glycine through a series of methylation reactions [PMID 10896953] (see glycine betaine biosynthesis IV (from glycine)). However, since methylation reactions are among the most energy-consuming processes in nature (the regeneration of one active methyl group of S-adenosylmethionine costs the cell 12 ATP equivalents), it is not surprising that this pathway is less common. About this pathway Glycine betain biosynthesis in plants differs from that in bacteria and animal. Plants convert choline to betaine aldehyde by the activity of choline monooxygenase, a Rieske type iron-sulfur-containing enzyme, whereas bacteria and animals catalyze this reaction utilizing either choline dehydrogenase or choline oxidase. The two enzymes of this pathway have been characterized in plants including spinach and sugar beet. Arabidopsis is generally considered a non-glycine betaine accumulating plant [PMID 12192001], yet data suggests the endogenous glycine betaine level can be induced by cold acclimation and water stress [PMID 11378169].
